Oxidative Phosphorylation in Desulfitobacterium metallireducens DSM 15288 853 15A
Subsystem of EMBL GEMs Desulfitobacterium metallireducens DSM 15288 853 15A, a genome-scale metabolic model of Desulfitobacterium metallireducens DSM 15288 853 15A. It holds 15 reactions and 14 genes.
The model file names no subsystems; reactions are grouped by the subsystem or pathway that their identifiers have in BiGG, VMH, KEGG or MetaCyc, so a group may be only a fragment of its pathway.

reaction | equation | compartment | EC | gene rule | PMID
Calcium transport via ABC system | ATP [cytosol] + H2O [cytosol] + Calcium [extracellular space] -> ADP [cytosol] + Calcium [cytosol] + H+ [cytosol] + Phosphate [cytosol] | several | 3.6.3.8 | WP_006716585.1 | -
Formate dehydrogenase (quinone-8: 2 protons) | Formate [cytosol] + 3 H+ [cytosol] + Ubiquinone-8 [cytosol] -> CO2 [cytosol] + Ubiquinol-8 [cytosol] + 2 H+ [extracellular space] | several | 1.2.2.1 | WP_006718726.1 or (WP_006716298.1 and WP_006716299.1 and WP_006717866.1) | -
Formate Dehydrogenase (menaquinone-8: 2 protons) | Formate [cytosol] + 3 H+ [cytosol] + Menaquinone 8 [cytosol] -> CO2 [cytosol] + Menaquinol 8 [cytosol] + 2 H+ [extracellular space] | several | 1.2.2.1 | WP_006716298.1 and WP_006716299.1 and WP_006717866.1 | -
Formate dehydrogenase (quinone-8) (periplasm) | 2 H+ [cytosol] + Ubiquinone-8 [cytosol] + Formate [periplasm] -> Ubiquinol-8 [cytosol] + CO2 [periplasm] + H+ [periplasm] | several | - | (WP_006716298.1 and WP_006716299.1) or (WP_006716298.1 and WP_006716299.1 and WP_006717866.1) | -
Formate dehydrogenase (quinone-8) (periplasm) | 2 H+ [cytosol] + Ubiquinone-8 [cytosol] + Formate [periplasm] -> CO2 [cytosol] + Ubiquinol-8 [cytosol] + H+ [periplasm] | several | 1.2.2.1 | WP_006716298.1 and WP_006716299.1 and WP_006717866.1 | -
Formate Dehydrogenase (menaquinone-8) (periplasm) | 2 H+ [cytosol] + Menaquinone 8 [cytosol] + Formate [periplasm] -> Menaquinol 8 [cytosol] + CO2 [periplasm] + H+ [periplasm] | several | - | (WP_006716298.1 and WP_006716299.1) or (WP_006716298.1 and WP_006716299.1 and WP_006717866.1) | -
Formate Dehydrogenase (menaquinone-8) (periplasm) | 2 H+ [cytosol] + Menaquinone 8 [cytosol] + Formate [periplasm] -> CO2 [cytosol] + Menaquinol 8 [cytosol] + H+ [periplasm] | several | 1.2.2.1 | WP_006716298.1 and WP_006716299.1 and WP_006717866.1 | -
Glycerol-3-phosphate dehydrogenase (ubiquinone-8) | Glycerol 3-phosphate + Ubiquinone-8 -> Dihydroxyacetone phosphate + Ubiquinol-8 | cytosol | - | WP_006716905.1 and WP_006716907.1 | -
Glycerol-3-phosphate dehydrogenase (menaquinone-8) | Glycerol 3-phosphate + Menaquinone 8 -> Dihydroxyacetone phosphate + Menaquinol 8 | cytosol | - | WP_006716905.1 and WP_006716907.1 | -
Glycerol-3-phosphate dehydrogenase (demethylmenaquinone-8) | 2-Demethylmenaquinone 8 + Glycerol 3-phosphate -> 2-Demethylmenaquinol 8 + Dihydroxyacetone phosphate | cytosol | 1.1.99.5 | WP_006716905.1 and WP_006716907.1 | -
L-Lactate dehydrogenase (ubiquinone) | L-Lactate + Ubiquinone-8 -> Pyruvate + Ubiquinol-8 | cytosol | 1.1.2.3 | WP_006718651.1 and WP_006718656.1 and WP_025248728.1 | -
L-Lactate dehydrogenase (menaquinone) | L-Lactate + Menaquinone 8 -> Menaquinol 8 + Pyruvate | cytosol | 1.1.2.3 | WP_006718651.1 and WP_006718656.1 and WP_025248728.1 | -
NADH dehydrogenase (ubiquinone-8 ) | H+ + NADH + Ubiquinone-8 -> NAD+ + Ubiquinol-8 | cytosol | - | WP_006718184.1 | -
Nitrite Reductase (NADH) | 5 H+ + 3 NADH + Nitrite -> 2 H2O + 3 NAD+ + Ammonium | cytosol | 1.7.1.4 | WP_006715599.1 | -
Thioredoxin reductase (NADPH) | H+ + NADPH + Oxidized thioredoxin -> NADP+ + Reduced thioredoxin | cytosol | 1.8.1.9 | WP_006715394.1 or WP_006717893.1 | -